L-tryptophan biosynthesis in Succiniclasticum ruminis

Class: Amino-acid biosynthesis. Proteins placed by automatic annotation (unreviewed entries).

Sub-pathway: L-tryptophan from chorismate
Step 2 of 5: anthranilate phosphoribosyltransferase (EC 2.4.2.18). Genes: trpD (SAMN04487864_10689, A0A1G6L6R0)
  N-(5-phospho-beta-D-ribosyl)anthranilate + diphosphate = 5-phospho-alpha-D-ribose 1-diphosphate + anthranilate [RHEA:11768]
Step 3 of 5: phosphoribosylanthranilate isomerase (EC 5.3.1.24). Genes: trpF (SAMN04487864_10691, A0A1G6L754)
  N-(5-phospho-beta-D-ribosyl)anthranilate = 1-(2-carboxyphenylamino)-1-deoxy-D-ribulose 5-phosphate [RHEA:21540]
Step 4 of 5: indole-3-glycerol-phosphate synthase (EC 4.1.1.48). Genes: trpC (SAMN04487864_10690, A0A1G6L705)
  1-(2-carboxyphenylamino)-1-deoxy-D-ribulose 5-phosphate + H(+) = (1S,2R)-1-C-(indol-3-yl)glycerol 3-phosphate + CO2 + H2O [RHEA:23476]
Step 5 of 5: tryptophan synthase (EC 4.2.1.20). Genes: trpA (SAMN04487864_10693, A0A1G6L795), trpB (SAMN04487864_10692, A0A1G6L7C0)
  (1S,2R)-1-C-(indol-3-yl)glycerol 3-phosphate + L-serine = D-glyceraldehyde 3-phosphate + L-tryptophan + H2O [RHEA:10532]
